Biotin biosynthesis in Spartinivicinus marinus

Class: Cofactor biosynthesis. Proteins placed by automatic annotation (unreviewed entries).

Sub-pathway: 7,8-diaminononanoate from 8-amino-7-oxononanoate (SAM route)
Step 1 of 1: adenosylmethionine--8-amino-7-oxononanoate transaminase (EC 2.6.1.62). Genes: bioA (H0A36_21635, A0A853IA06)
  (8S)-8-amino-7-oxononanoate + S-adenosyl-L-methionine = S-adenosyl-4-methylsulfanyl-2-oxobutanoate + (7R,8S)-7,8-diammoniononanoate [RHEA:16861]

Sub-pathway: biotin from 7,8-diaminononanoate
Step 1 of 2: dethiobiotin synthase (EC 6.3.3.3). Genes: bioD (H0A36_14770, A0A853I3S6)
  (7R,8S)-7,8-diammoniononanoate + CO2 + ATP = (4R,5S)-dethiobiotin + ADP + phosphate + 3 H(+) [RHEA:15805]
Step 2 of 2: biotin synthase (EC 2.8.1.6). Genes: bioB (H0A36_14750, A0A853IDL9)
  (4R,5S)-dethiobiotin + (sulfur carrier)-SH + 2 reduced [2Fe-2S]-[ferredoxin] + 2 S-adenosyl-L-methionine = (sulfur carrier)-H + biotin + 2 5'-deoxyadenosine + 2 L-methionine + 2 oxidized [2Fe-2S]-[ferredoxin] [RHEA:22060]

Not placed at a step:
Member: malonyl-[acyl-carrier protein] O-methyltransferase (EC 2.1.1.197). Genes: bioC (H0A36_14765, A0A853I9D8)
  malonyl-[ACP] + S-adenosyl-L-methionine = malonyl-[ACP] methyl ester + S-adenosyl-L-homocysteine [RHEA:17105]
Member: 8-amino-7-oxononanoate synthase (EC 2.3.1.47). Genes: bioF (H0A36_14755, A0A853II46)
  6-carboxyhexanoyl-[ACP] + L-alanine + H(+) = (8S)-8-amino-7-oxononanoate + holo-[ACP] + CO2 [RHEA:42288]
